Spermidine biosynthesis in Gordonia otitidis NBRC 100426

Class: Amine and polyamine biosynthesis. Proteins placed by automatic annotation (unreviewed entries).

Sub-pathway: spermidine from putrescine
Step 1 of 1: spermidine synthase (EC 2.5.1.16). Genes: speE (GOOTI_175_00030, H5TQ91)
  S-adenosyl 3-(methylsulfanyl)propylamine + putrescine = S-methyl-5'-thioadenosine + spermidine + H(+) [RHEA:12721]
